# Fatty acid degradation - Chloroflexus aurantiacus
KEGG pathway cau00071
Organism: Chloroflexus aurantiacus (Prokaryotes > Bacteria > Chloroflexota > Chloroflexus)
Projected from a reference pathway through KEGG orthologs, so not all of it need apply to this organism.
Class: Metabolism > Lipid metabolism

beta-Oxidation (module M00087, partly present)
(1) Palmitoyl-CoA => trans-Hexadec-2-enoyl-CoA. Reaction R01279. No gene is listed for this step.
(2) trans-Hexadec-2-enoyl-CoA <=> (S)-3-Hydroxyhexadecanoyl-CoA. (S)-3-Hydroxyhexadecanoyl-CoA <=> trans-Hexadec-2-enoyl-CoA + H2O (R04738, EC 4.2.1.17). Catalysed by enoyl-CoA hydratase: Caur_0101.
(3) (S)-3-Hydroxyhexadecanoyl-CoA <=> 3-Oxopalmitoyl-CoA. (S)-3-Hydroxyhexadecanoyl-CoA + NAD+ <=> 3-Oxopalmitoyl-CoA + NADH + H+ (R04737, EC 1.1.1.35). Catalysed by 3-hydroxyacyl-CoA dehydrogenase: Caur_3221.
(4) 3-Oxopalmitoyl-CoA <=> Tetradecanoyl-CoA + Acetyl-CoA. Tetradecanoyl-CoA + Acetyl-CoA <=> CoA + 3-Oxopalmitoyl-CoA (R03991, EC 2.3.1.16). Catalysed by acetyl-CoA acyltransferase: Caur_3220.
(5) Tetradecanoyl-CoA => trans-Tetradec-2-enoyl-CoA. Reaction R03990. No gene is listed for this step.
(6) trans-Tetradec-2-enoyl-CoA <=> (S)-3-Hydroxytetradecanoyl-CoA. (S)-3-Hydroxytetradecanoyl-CoA <=> trans-Tetradec-2-enoyl-CoA + H2O (R04740, EC 4.2.1.17). Catalysed by enoyl-CoA hydratase: Caur_0101.
(7) (S)-3-Hydroxytetradecanoyl-CoA <=> 3-Oxotetradecanoyl-CoA. (S)-3-Hydroxytetradecanoyl-CoA + NAD+ <=> 3-Oxotetradecanoyl-CoA + NADH (R04739, EC 1.1.1.35). Catalysed by 3-hydroxyacyl-CoA dehydrogenase: Caur_3221.
(8) 3-Oxotetradecanoyl-CoA <=> Lauroyl-CoA + Acetyl-CoA. Lauroyl-CoA + Acetyl-CoA <=> CoA + 3-Oxotetradecanoyl-CoA (R03858, EC 2.3.1.16). Catalysed by acetyl-CoA acyltransferase: Caur_3220.
(9) Lauroyl-CoA => 2-trans-Dodecenoyl-CoA. Reaction R03857. No gene is listed for this step.
(10) 2-trans-Dodecenoyl-CoA <=> (S)-3-Hydroxydodecanoyl-CoA. (S)-3-Hydroxydodecanoyl-CoA <=> 2-trans-Dodecenoyl-CoA + H2O (R04170, EC 4.2.1.17). Catalysed by enoyl-CoA hydratase: Caur_0101.
(11) (S)-3-Hydroxydodecanoyl-CoA <=> 3-Oxododecanoyl-CoA. (S)-3-Hydroxydodecanoyl-CoA + NAD+ <=> 3-Oxododecanoyl-CoA + NADH + H+ (R04741, EC 1.1.1.35). Catalysed by 3-hydroxyacyl-CoA dehydrogenase: Caur_3221.
(12) 3-Oxododecanoyl-CoA <=> Decanoyl-CoA + Acetyl-CoA. Decanoyl-CoA + Acetyl-CoA <=> CoA + 3-Oxododecanoyl-CoA (R04742, EC 2.3.1.16). Catalysed by acetyl-CoA acyltransferase: Caur_3220.
(13) Decanoyl-CoA => trans-Dec-2-enoyl-CoA. Reaction R04754. No gene is listed for this step.
(14) trans-Dec-2-enoyl-CoA <=> (S)-Hydroxydecanoyl-CoA. (S)-Hydroxydecanoyl-CoA <=> trans-Dec-2-enoyl-CoA + H2O (R04744, EC 4.2.1.17). Catalysed by enoyl-CoA hydratase: Caur_0101.
(15) (S)-Hydroxydecanoyl-CoA <=> 3-Oxodecanoyl-CoA. (S)-Hydroxydecanoyl-CoA + NAD+ <=> 3-Oxodecanoyl-CoA + NADH + H+ (R04743, EC 1.1.1.35). Catalysed by 3-hydroxyacyl-CoA dehydrogenase: Caur_3221.
(16) 3-Oxodecanoyl-CoA <=> Octanoyl-CoA + Acetyl-CoA. Octanoyl-CoA + Acetyl-CoA <=> CoA + 3-Oxodecanoyl-CoA (R03778, EC 2.3.1.16). Catalysed by acetyl-CoA acyltransferase: Caur_3220.
(17) Octanoyl-CoA => trans-Oct-2-enoyl-CoA. Reaction R03777. No gene is listed for this step.
(18) trans-Oct-2-enoyl-CoA <=> (S)-3-Hydroxyoctanoyl-CoA. (S)-3-Hydroxyoctanoyl-CoA <=> trans-Oct-2-enoyl-CoA + H2O (R04746, EC 4.2.1.17). Catalysed by enoyl-CoA hydratase: Caur_0101.
(19) (S)-3-Hydroxyoctanoyl-CoA <=> 3-Oxooctanoyl-CoA. (S)-3-Hydroxyoctanoyl-CoA + NAD+ <=> 3-Oxooctanoyl-CoA + NADH + H+ (R04745, EC 1.1.1.35). Catalysed by 3-hydroxyacyl-CoA dehydrogenase: Caur_3221.
(20) 3-Oxooctanoyl-CoA <=> Hexanoyl-CoA + Acetyl-CoA. Hexanoyl-CoA + Acetyl-CoA <=> CoA + 3-Oxooctanoyl-CoA (R04747, EC 2.3.1.16). Catalysed by acetyl-CoA acyltransferase: Caur_3220.
(21) Hexanoyl-CoA => trans-Hex-2-enoyl-CoA. Hexanoyl-CoA + FAD <=> trans-Hex-2-enoyl-CoA + FADH2 (R04751, EC 1.3.8.1). Catalysed by butyryl-CoA dehydrogenase: Caur_3163.
(22) trans-Hex-2-enoyl-CoA <=> (S)-Hydroxyhexanoyl-CoA. (S)-Hydroxyhexanoyl-CoA <=> trans-Hex-2-enoyl-CoA + H2O (R04749, EC 4.2.1.17). Catalysed by enoyl-CoA hydratase: Caur_0101.
(23) (S)-Hydroxyhexanoyl-CoA <=> 3-Oxohexanoyl-CoA. (S)-Hydroxyhexanoyl-CoA + NAD+ <=> 3-Oxohexanoyl-CoA + NADH + H+ (R04748, EC 1.1.1.35). Catalysed by 3-hydroxyacyl-CoA dehydrogenase: Caur_3221.
(24) 3-Oxohexanoyl-CoA <=> Butanoyl-CoA + Acetyl-CoA. Acetyl-CoA + Butanoyl-CoA <=> CoA + 3-Oxohexanoyl-CoA (R01177, EC 2.3.1.16, 2.3.1.9). Catalysed by acetyl-CoA C-acetyltransferase: Caur_0234, Caur_1461, Caur_1540; acetyl-CoA acyltransferase: Caur_3220.
(25) Butanoyl-CoA => Crotonoyl-CoA. Butanoyl-CoA + FAD <=> FADH2 + Crotonoyl-CoA (R01175, EC 1.3.8.1). Catalysed by butyryl-CoA dehydrogenase: Caur_3163.
(26) Crotonoyl-CoA <=> (S)-3-Hydroxybutanoyl-CoA. (S)-3-Hydroxybutanoyl-CoA <=> Crotonoyl-CoA + H2O (R03026, EC 4.2.1.17). Catalysed by enoyl-CoA hydratase: Caur_0101.
(27) (S)-3-Hydroxybutanoyl-CoA <=> Acetoacetyl-CoA. (S)-3-Hydroxybutanoyl-CoA + NAD+ <=> Acetoacetyl-CoA + NADH + H+ (R01975, EC 1.1.1.35). Catalysed by 3-hydroxyacyl-CoA dehydrogenase: Caur_3221.
(28) Acetoacetyl-CoA <=> Acetyl-CoA. 2 Acetyl-CoA <=> CoA + Acetoacetyl-CoA (R00238, EC 2.3.1.16, 2.3.1.9). Catalysed by acetyl-CoA C-acetyltransferase: Caur_0234, Caur_1461, Caur_1540; acetyl-CoA acyltransferase: Caur_3220.

Further reactions
- Hexadecanoic acid <=> Palmitoyl-CoA. ATP + Hexadecanoic acid + CoA <=> AMP + Palmitoyl-CoA + Diphosphate (R01280, EC 6.2.1.3). Catalysed by long-chain-fatty-acid---CoA ligase: Caur_0673, Caur_1072, Caur_1085.
- Glutaryl-CoA => Crotonoyl-CoA. Glutaryl-CoA + FAD <=> FADH2 + Crotonoyl-CoA + CO2 (R02487, EC 1.3.8.6). Catalysed by glutaryl-CoA dehydrogenase: Caur_3557, Caur_3845.
- Primary alcohol <=> Aldehyde. Primary alcohol + NAD+ <=> Aldehyde + NADH + H+ (R00623, EC 1.1.1.1). Catalysed by alcohol dehydrogenase: Caur_1113; alcohol dehydrogenase, propanol-preferring: Caur_1113, Caur_2281, Caur_2809.

Modules complete in this genome
- beta-Oxidation, acyl-CoA synthesis (M00086)
